Methionine Metabolism in Natronincola ferrireducens DSM 18346
Subsystem of EMBL GEMs Natronincola ferrireducens DSM 18346, a genome-scale metabolic model of Natronincola ferrireducens DSM 18346. It holds 10 reactions and 5 genes.
The model file names no subsystems; reactions are grouped by the subsystem or pathway that their identifiers have in BiGG, VMH, KEGG or MetaCyc, so a group may be only a fragment of its pathway.

reaction | equation | compartment | EC | gene rule | PMID
HSERTA: Homoserine O trans acetylase | Acetyl-CoA + L-Homoserine <=> CoA + O Acetyl L homoserine | cytosol | 2.3.1.31 | WP_090553746.1 | -
AHSERL2: O acetylhomoserine  thiol  lyase | Hydrogen sulfide + O Acetyl L homoserine => Acetate + H+ + L-Homocysteine | cytosol | 2.5.1.49 | WP_090553746.1 | -
METS: Methionine synthase | 5-Methyltetrahydrofolate + L-Homocysteine => H+ + L-Methionine + 5,6,7,8-Tetrahydrofolate | cytosol | 2.1.1.13 | WP_090550101.1 | -
METAT: Methionine adenosyltransferase | ATP + H2O + L-Methionine => S-Adenosyl-L-methionine + Phosphate + Diphosphate | cytosol | 2.5.1.6 | WP_090549126.1 | -
CYTOM: Cytosine 5 methyltransferase | S-Adenosyl-L-methionine + Cytosine <=> S-Adenosyl-L-homocysteine + H+ + 5-Methylcytosine | cytosol | 2.1.1.37 | - | -
AHCYSNS: S-adenosylhomocysteine nucleosidase | S-Adenosyl-L-homocysteine + H2O => Adenine + S-Ribosyl-L-homocysteine | cytosol | 3.2.2.9 | WP_090552079.1 | -
HSST: Homoserine O-succinyltransferase | L-Homoserine + Succinyl-CoA => CoA + O-Succinyl-L-homoserine | cytosol | 2.3.1.46 | WP_090553630.1 | -
SHSL1: O-succinylhomoserine lyase (L-cysteine) | L-Cysteine + O-Succinyl-L-homoserine => L-Cystathionine + H+ + Succinate | cytosol | 2.5.1.48 | WP_090553746.1 | -
CYSTGL: Cystathionine g lyase | L-Cystathionine + H2O => 2-Oxobutanoate + L-Cysteine + Ammonium | cytosol | 4.4.1.1 | - | -
SHSL2r: O-succinylhomoserine lyase (H2S) | Hydrogen sulfide + O-Succinyl-L-homoserine => H+ + L-Homocysteine + Succinate | cytosol | 2.5.1.48 | WP_090553746.1 | -

Genes: WP_090552079.1, WP_090553746.1, WP_090553630.1, WP_090549126.1, WP_090550101.1